A KEGG organism pathway
Organism: Streptomyces harbinensis (Prokaryotes > Bacteria > Actinomycetota > Streptomyces)
Genes are placed on KEGG's reference pathway by orthology. The organism may not use every step.
Only part of this genome's gene assignments is listed here.

Reactions
  Benzyl alcohol => Benzaldehyde. Benzyl alcohol + NAD+ <=> Benzaldehyde + NADH + H+ (R01763, EC 1.1.1.90). Catalysed by aryl-alcohol dehydrogenase: HUT13_01730, HUT13_17430.
  3-Chloro-2-methyldienelactone => 3-Chloro-2-methylmaleylacetate. 3-Chloro-2-methyldienelactone + H2O <=> 3-Chloro-2-methylmaleylacetate (R09220, EC 3.1.1.45). Catalysed by carboxymethylenebutenolidase: HUT13_14690.
  2-Chloro-5-methyl-cis-dienelactone => 2-Chloro-5-methylmaleylacetate. 2-Chloro-5-methyl-cis-dienelactone + H2O <=> 2-Chloro-5-methylmaleylacetate (R09222, EC 3.1.1.45). Catalysed by carboxymethylenebutenolidase: HUT13_14690.

Name of this pathway: Toluene degradation - Streptomyces harbinensis
KEGG pathway shar00623
Class: Metabolism > Xenobiotics biodegradation and metabolism
